Cell wall organisation > pectin > modification and degradation > pectin-dependent cell adhesion > pectin methyltransferase (QUA2)
Beta vulgaris subsp. vulgaris, MapMan bin assignment (MapMan store resource 534)

Identifier: 21.3.5.5.2
Parent bin: Cell wall organisation > pectin > modification and degradation > pectin-dependent cell adhesion

Genes assigned to this bin (3):
- bv1_008980_shaj
- bv6_134910_dfzi
- bv6_136760_scht
